Translation factors in Microvirga ossetica V53m

Genome GCF_002741015.1 (Alphaproteobacteria); 11 of 21 orthologous groups present.

- TufA, Translation elongation factor EF-Tu, a GTPase (COG0050): BB934_RS21050 (WP_099511374.1, 396 aa)
- Pth, Peptidyl-tRNA hydrolase (COG0193; EC 3.1.1.29): BB934_RS18370 (WP_099510926.1, 203 aa)
  an N-acyl-L-alpha-aminoacyl-tRNA + H2O = an N-acyl-L-amino acid + a tRNA + H(+)
- PrfA, Protein chain release factor RF1 (COG0216): BB934_RS14860 (WP_099510319.1, 362 aa)
- Efp, Translation elongation factor P (EF-P)/translation initiation factor 5A (eIF-5A) (COG0231): BB934_RS26940 (WP_099512421.1, 200 aa)
- Tsf, Translation elongation factor EF-Ts (COG0264): BB934_RS27460 (WP_099512506.1, 309 aa)
- InfC, Translation initiation factor IF-3 (COG0290): BB934_RS17535 (WP_237050000.1, 173 aa)
- InfA, Translation initiation factor IF-1 (COG0361): BB934_RS06305 (WP_099508870.1, 92 aa), BB934_RS18590 (WP_009494617.1, 93 aa)
- FusA, Translation elongation factor EF-G, a GTPase (COG0480): BB934_RS18745 (WP_099510987.1, 679 aa), BB934_RS21125 (WP_099511386.1, 691 aa)
- InfB, Translation initiation factor IF-2, a GTPase (COG0532): BB934_RS12730 (WP_099509958.1, 954 aa)
- PrfB, Protein chain release factor PrfB (COG1186): BB934_RS01640 (WP_099508079.1, 375 aa), BB934_RS26920 (WP_099512418.1, 140 aa)
- PrfC, Peptide chain release factor RF-3 (COG4108): BB934_RS15205 (WP_099512888.1, 527 aa)
Not found in this genome: SUI1 (COG0023), SUI2 (COG1093), GCD2 (COG1184), eRF1 (COG1503), GCD7 (COG1601), TIF6 (COG1976), EFB1 (COG2092), SelB (COG3276), TEF1 (COG5256), GCD11 (COG5257)
